Organism: Homo sapiens

Components:
- CHRNA3 (Neuronal acetylcholine receptor subunit alpha-3, UniProt P32297)
- ASIC2 (Acid-sensing ion channel 2, UniProt Q16515)
- TMEM17 (Transmembrane protein 17, UniProt Q86X19)
- TMEM231 (Transmembrane protein 231, UniProt Q9H6L2)

hu.MAP: huMAP3_09416.1
Evidence: machine learning method evidence used in automatic assertion (ECO:0008004)

Complex: Predicted complex ASIC2-CHRNA3-TMEM17-TMEM231
Complex Portal accession: CPX-12245